Pathway: Carbapenem biosynthesis - Bordetella hinzii
KEGG pathway bhz00332
Organism: Bordetella hinzii (Prokaryotes > Bacteria > Betaproteobacteria > Bordetella)
The steps and any description are KEGG's general ones. This genome's genes are matched to them by orthology.
Class: Metabolism > Biosynthesis of other secondary metabolites

Carbapenems are broad-spectrum beta-lactam antibiotics, which are often considered as the antibiotics of last resort. A naturally occurring carbapenem, thienamycin, was first discovered in Streptomyces cattleya. This diagram shows how a simple carbapenem, carbapenem-3-carboxylate, is synthesized from malonyl-CoA and pyrroline-5-carboxylate. For structurally complex carbapenems, such as thienamycin, olivanic acid, epi-thienamycin and carbapenems of the OA-6129 group, uncertainty remains about the mechanism and timing for the inversion of the C-5 carbapenam bridgehead, the desaturation of the C-2/C-3 bond and the attachment of the C-2 and C-6 side chains.

[Reactions]
* L-Glutamate => L-Glutamyl 5-phosphate. ATP + L-Glutamate <=> ADP + L-Glutamyl 5-phosphate (R00239, EC 2.7.2.11). Catalysed by glutamate 5-kinase: proB (ACR54_00312).
* L-Glutamyl 5-phosphate => L-Glutamate 5-semialdehyde. L-Glutamate 5-semialdehyde + Orthophosphate + NADP+ <=> L-Glutamyl 5-phosphate + NADPH + H+ (R03313, EC 1.2.1.41). Catalysed by glutamate-5-semialdehyde dehydrogenase: proA_4 (ACR54_03518).

[Compounds on the reference map, across all species]
CoA; L-Glutamate; Malonyl-CoA; L-Cysteine; L-Proline; Pantetheine; Pantetheine 4'-phosphate; L-Glutamate 5-semialdehyde; L-Glutamyl 5-phosphate; (S)-1-Pyrroline-5-carboxylate; Thienamycin; (5R)-Carbapen-2-em-3-carboxylate; Epithienamycin E; (2S,5S)-trans-Carboxymethylproline; (3S,5S)-Carbapenam-3-carboxylic acid; 8-Dehydroxythienamycin; Northienamycin; OA-6129 B1; OA-6129 B2; N-Acetylthienamycin; Epithienamycin F; OA-6129 A; OA-6129 C; MM 4550; Deacetylepithienamycin F; C20817; C20818; C20819; 2,3-Dihydrothienamycin; C20821; C20822; C20823

[Related pathways]
* Arginine and proline metabolism
